Prdx1l1
Organism: Rattus norvegicus (translated from human by orthology)
Evidence: text mining, prediction, high-throughput screens or automatic expansion of pathway diagrams; not curated as such by hand
Identifier: A0A0G2K3Z9

Text-mined or predicted regulation:
Src (Proto-oncogene tyrosine-protein kinase Src) acts on Prdx1l1 [Sparser; PMID 30678096]
Stk3 acts on Prdx1l1 [REACH; PMID 30678096]
Nfe2l2 (Nuclear factor erythroid 2-related factor 2) induces transcription of Prdx1l1 [ExTRI, GEREDB; PMID 12745069, 12960165, 14673141, 14752028, 17234762, 17606720]
Tp53 (Cellular tumor antigen p53) regulates transcription of Prdx1l1 [ARACNe-GTEx, PAZAR, DoRothEA confidence D; PMID 21394211]
Transcription factors without a cited paper, each regulates transcription of Prdx1l1: A0A8I5ZMQ8, E2f4, Egr1, Esr1, Hnf4a, Mitf, Spi1 [PAZAR, DoRothEA confidence D]; A6HJD2, A6JMJ5, Gtf2b, Taf1, Tbp [ENCODE-proximal]; Ets1 [ENCODE-proximal, PAZAR, DoRothEA confidence D]